Lipoprotein biosynthesis (signal peptide cleavage) in Martelella radicis

Class: Protein modification. Proteins placed by automatic annotation (unreviewed entries).

Other members. Genes: lspA (GGR30_003859, A0A7W6PBH9)
